Carbon fixation in photosynthetic organisms - Streptomyces nodosus
KEGG pathway snq00710
Organism: Streptomyces nodosus (Prokaryotes > Bacteria > Actinomycetota > Streptomyces)
Genes are placed on KEGG's reference pathway by orthology. The organism may not use every step.
Only part of this genome's gene assignments is listed here.
Class: Metabolism > Energy metabolism

CAM (Crassulacean acid metabolism), dark (module M00168, complete in this genome):
Step 1: Phosphoenolpyruvate + CO2 => Oxaloacetate. Orthophosphate + Oxaloacetate <=> H2O + Phosphoenolpyruvate + CO2 (R00345, EC 4.1.1.31). Catalysed by phosphoenolpyruvate carboxylase: CP978_14605.
Step 2: Oxaloacetate => (S)-Malate. (S)-Malate + NAD+ <=> Oxaloacetate + NADH + H+ (R00342, EC 1.1.1.37). Catalysed by malate dehydrogenase: CP978_20645.

Reductive pentose phosphate cycle (Calvin cycle) (module M00165, partly present):
Step 1: CO2 + D-Ribulose 1,5-bisphosphate => 3-Phospho-D-glycerate. Reaction R00024.
Step 2: 3-Phospho-D-glycerate => 3-Phospho-D-glyceroyl phosphate. ATP + 3-Phospho-D-glycerate <=> ADP + 3-Phospho-D-glyceroyl phosphate (R01512, EC 2.7.2.3). Catalysed by phosphoglycerate kinase: pgk (CP978_09420).
Step 3: 3-Phospho-D-glyceroyl phosphate => D-Glyceraldehyde 3-phosphate. D-Glyceraldehyde 3-phosphate + Orthophosphate + NAD+ <=> 3-Phospho-D-glyceroyl phosphate + NADH + H+ (R01061, EC 1.2.1.12). Catalysed by glyceraldehyde 3-phosphate dehydrogenase (phosphorylating): gap (CP978_03355), gap (CP978_09425), CP978_32730.
Step 4: D-Glyceraldehyde 3-phosphate <=> Glycerone phosphate (R01015, EC 5.3.1.1). Catalysed by triosephosphate isomerase (TIM): CP978_09415.
Step 5: D-Glyceraldehyde 3-phosphate + Glycerone phosphate => D-Fructose 1,6-bisphosphate. D-Fructose 1,6-bisphosphate <=> Glycerone phosphate + D-Glyceraldehyde 3-phosphate (R01068, EC 4.1.2.13). Catalysed by fructose-bisphosphate aldolase, class II: CP978_18300, CP978_31510.
Step 6: D-Fructose 1,6-bisphosphate => D-Fructose 6-phosphate. D-Fructose 1,6-bisphosphate + H2O <=> D-Fructose 6-phosphate + Orthophosphate (R00762, EC 3.1.3.11). Catalysed by fructose-1,6-bisphosphatase II: glpX (CP978_21685).
Step 7: D-Fructose 6-phosphate + D-Glyceraldehyde 3-phosphate <=> D-Erythrose 4-phosphate + D-Xylulose 5-phosphate (R01067, EC 2.2.1.1). Catalysed by transketolase: CP978_09325, CP978_27250.
Step 8: D-Erythrose 4-phosphate + Glycerone phosphate => Sedoheptulose 1,7-bisphosphate. Sedoheptulose 1,7-bisphosphate <=> Glycerone phosphate + D-Erythrose 4-phosphate (R01829, EC 4.1.2.13). Catalysed by fructose-bisphosphate aldolase, class II: CP978_18300, CP978_31510.
Step 9: From the product of step 7: D-Erythrose 4-phosphate + D-Fructose 6-phosphate => Sedoheptulose 7-phosphate + D-Glyceraldehyde 3-phosphate. Sedoheptulose 7-phosphate + D-Glyceraldehyde 3-phosphate <=> D-Erythrose 4-phosphate + D-Fructose 6-phosphate (R08575, EC 2.2.1.2). Catalysed by transaldolase: tal (CP978_09330).
Step 10: From the product of step 8: Sedoheptulose 1,7-bisphosphate => Sedoheptulose 7-phosphate. Reaction R01845.
Step 11: Sedoheptulose 7-phosphate + D-Glyceraldehyde 3-phosphate <=> D-Ribose 5-phosphate + D-Xylulose 5-phosphate (R01641, EC 2.2.1.1). Catalysed by transketolase: CP978_09325, CP978_27250.
Step 12: D-Ribose 5-phosphate <=> D-Ribulose 5-phosphate (R01056, EC 5.3.1.6). Catalysed by ribose 5-phosphate isomerase B: CP978_12315, CP978_28445.
Step 13: From the product of step 11: D-Xylulose 5-phosphate => D-Ribulose 5-phosphate. D-Ribulose 5-phosphate <=> D-Xylulose 5-phosphate (R01529, EC 5.1.3.1). Catalysed by ribulose-phosphate 3-epimerase: rpe (CP978_06880).
Step 14: D-Ribulose 5-phosphate => D-Ribulose 1,5-bisphosphate. Reaction R01523.

Further reactions:
- Pyruvate => Phosphoenolpyruvate. ATP + Pyruvate + Orthophosphate <=> AMP + Phosphoenolpyruvate + Diphosphate (R00206, EC 2.7.9.1). Catalysed by pyruvate, orthophosphate dikinase: CP978_11670.

Modules complete in this genome:
- CAM (Crassulacean acid metabolism), dark (M00168)
